Pathway: Aminoacyl-tRNA biosynthesis - Streptococcus constellatus subsp. pharyngis C232
KEGG pathway scon00970
Organism: Streptococcus constellatus subsp. pharyngis C232 (Prokaryotes > Bacteria > Bacilli > Streptococcus)
Projected from a reference pathway through KEGG orthologs, so not all of it need apply to this organism.
Class: Genetic Information Processing > Translation

Reactions
L-Tyrosine => L-Tyrosyl-tRNA(Tyr). ATP + L-Tyrosine + tRNA(Tyr) <=> AMP + Diphosphate + L-Tyrosyl-tRNA(Tyr) (R02918, EC 6.1.1.1). Catalysed by tyrosyl-tRNA synthetase: tyrS (SCRE_1698).
L-Alanine => L-Alanyl-tRNA. ATP + L-Alanine + tRNA(Ala) <=> AMP + Diphosphate + L-Alanyl-tRNA (R03038, EC 6.1.1.7). Catalysed by alanyl-tRNA synthetase: alaS (SCRE_0597).
L-Arginine => L-Arginyl-tRNA(Arg). ATP + L-Arginine + tRNA(Arg) <=> AMP + Diphosphate + L-Arginyl-tRNA(Arg) (R03646, EC 6.1.1.19). Catalysed by arginyl-tRNA synthetase: argS (SCRE_1810).
L-Asparagine => L-Asparaginyl-tRNA(Asn). ATP + L-Asparagine + tRNA(Asn) <=> AMP + Diphosphate + L-Asparaginyl-tRNA(Asn) (R03648, EC 6.1.1.22). Catalysed by asparaginyl-tRNA synthetase: asnC (SCRE_0917).
L-Asparaginyl-tRNA(Asn) => L-Aspartyl-tRNA(Asn). L-Asparaginyl-tRNA(Asn) + L-Glutamate + Orthophosphate + ADP <=> L-Aspartyl-tRNA(Asn) + L-Glutamine + ATP + H2O (R04212, EC 6.3.5.6). Catalysed by aspartyl-tRNA(Asn)/glutamyl-tRNA(Gln) amidotransferase subunit A: gatA (SCRE_1526); aspartyl-tRNA(Asn)/glutamyl-tRNA(Gln) amidotransferase subunit B: gatB (SCRE_1524); aspartyl-tRNA(Asn)/glutamyl-tRNA(Gln) amidotransferase subunit C: gatC (SCRE_1527).
L-Cysteine => L-Cysteinyl-tRNA(Cys). ATP + L-Cysteine + tRNA(Cys) <=> AMP + Diphosphate + L-Cysteinyl-tRNA(Cys) (R03650, EC 6.1.1.16). Catalysed by cysteinyl-tRNA synthetase: cysS (SCRE_1610).
L-Glutamate => L-Glutamyl-tRNA(Gln). ATP + L-Glutamate + tRNA(Gln) <=> AMP + Diphosphate + L-Glutamyl-tRNA(Gln) (R03651, EC 6.1.1.24). Catalysed by nondiscriminating glutamyl-tRNA synthetase: gltX (SCRE_1702).
Glutaminyl-tRNA => L-Glutamyl-tRNA(Gln). Glutaminyl-tRNA + L-Glutamate + Orthophosphate + ADP <=> L-Glutamyl-tRNA(Gln) + L-Glutamine + ATP + H2O (R03905, EC 6.3.5.7). Catalysed by aspartyl-tRNA(Asn)/glutamyl-tRNA(Gln) amidotransferase subunit A: gatA; aspartyl-tRNA(Asn)/glutamyl-tRNA(Gln) amidotransferase subunit B: gatB; aspartyl-tRNA(Asn)/glutamyl-tRNA(Gln) amidotransferase subunit C: gatC.
Glycine => Glycyl-tRNA(Gly). ATP + Glycine + tRNA(Gly) <=> AMP + Diphosphate + Glycyl-tRNA(Gly) (R03654, EC 6.1.1.14). Catalysed by glycyl-tRNA synthetase alpha chain: glyQ (SCRE_0341); glycyl-tRNA synthetase beta chain: glyS (SCRE_0342).
L-Histidine => L-Histidyl-tRNA(His). ATP + L-Histidine + tRNA(His) <=> AMP + Diphosphate + L-Histidyl-tRNA(His) (R03655, EC 6.1.1.21). Catalysed by histidyl-tRNA synthetase: hisS (SCRE_1824).
L-Isoleucine => L-Isoleucyl-tRNA(Ile). ATP + L-Isoleucine + tRNA(Ile) <=> AMP + Diphosphate + L-Isoleucyl-tRNA(Ile) (R03656, EC 6.1.1.5). Catalysed by isoleucyl-tRNA synthetase: ileS (SCRE_0478).
L-Leucine => L-Leucyl-tRNA. ATP + L-Leucine + tRNA(Leu) <=> AMP + Diphosphate + L-Leucyl-tRNA (R03657, EC 6.1.1.4). Catalysed by leucyl-tRNA synthetase: leuS (SCRE_1624).
L-Lysine => L-Lysyl-tRNA. ATP + L-Lysine + tRNA(Lys) <=> AMP + Diphosphate + L-Lysyl-tRNA (R03658, EC 6.1.1.6). Catalysed by lysyl-tRNA synthetase, class II: lysS (SCRE_1313).
L-Methionine => L-Methionyl-tRNA. ATP + L-Methionine + tRNA(Met) <=> AMP + Diphosphate + L-Methionyl-tRNA (R03659, EC 6.1.1.10). Catalysed by methionyl-tRNA synthetase: metG (SCRE_0521).
L-Methionyl-tRNA + 10-Formyltetrahydrofolate <=> Tetrahydrofolate + N-Formylmethionyl-tRNA (R03940, EC 2.1.2.9). Catalysed by methionyl-tRNA formyltransferase: fmt (SCRE_0412).
L-Phenylalanine => L-Phenylalanyl-tRNA(Phe). ATP + L-Phenylalanine + tRNA(Phe) <=> AMP + Diphosphate + L-Phenylalanyl-tRNA(Phe) (R03660, EC 6.1.1.20). Catalysed by phenylalanyl-tRNA synthetase alpha chain: pheS (SCRE_0672); phenylalanyl-tRNA synthetase beta chain: pheT (SCRE_0675).
L-Proline => L-Prolyl-tRNA(Pro). ATP + L-Proline + tRNA(Pro) <=> AMP + Diphosphate + L-Prolyl-tRNA(Pro) (R03661, EC 6.1.1.15). Catalysed by prolyl-tRNA synthetase: proS (SCRE_1664).
L-Serine => L-Seryl-tRNA(Ser). ATP + L-Serine + tRNA(Ser) <=> AMP + Diphosphate + L-Seryl-tRNA(Ser) (R03662, EC 6.1.1.11). Catalysed by seryl-tRNA synthetase: serS (SCRE_0308).
L-Threonine => L-Threonyl-tRNA(Thr). ATP + L-Threonine + tRNA(Thr) <=> AMP + Diphosphate + L-Threonyl-tRNA(Thr) (R03663, EC 6.1.1.3). Catalysed by threonyl-tRNA synthetase: thrS (SCRE_1330).
L-Tryptophan => L-Tryptophanyl-tRNA(Trp). ATP + L-Tryptophan + tRNA(Trp) <=> AMP + Diphosphate + L-Tryptophanyl-tRNA(Trp) (R03664, EC 6.1.1.2). Catalysed by tryptophanyl-tRNA synthetase: trpS (SCRE_1885).
L-Valine => L-Valyl-tRNA(Val). ATP + L-Valine + tRNA(Val) <=> AMP + Diphosphate + L-Valyl-tRNA(Val) (R03665, EC 6.1.1.9). Catalysed by valyl-tRNA synthetase: valS (SCRE_0433).
L-Aspartate => L-Aspartyl-tRNA(Asp). tRNA(Asp) + L-Aspartate + ATP <=> L-Aspartyl-tRNA(Asp) + Diphosphate + AMP (R05577, EC 6.1.1.12). Catalysed by aspartyl-tRNA synthetase: aspS1 (SCRE_1528), aspS (SCRE_1822).
L-Glutamate => L-Glutamyl-tRNA(Glu). tRNA(Glu) + L-Glutamate + ATP <=> L-Glutamyl-tRNA(Glu) + Diphosphate + AMP (R05578, EC 6.1.1.24). Catalysed by nondiscriminating glutamyl-tRNA synthetase: gltX.
L-Serine => L-Seryl-tRNA(Sec). ATP + L-Serine + tRNA(Sec) <=> AMP + Diphosphate + L-Seryl-tRNA(Sec) (R08218, EC 6.1.1.11). Catalysed by seryl-tRNA synthetase: serS.

Other genes on the map
trnaR (SCRE_0956): tRNA-Arg [K14219]
trnaN (SCRE_0292): tRNA Asn [K14220]
trnaN (SCRE_1891): tRNA Asn [K14220]
trnaD (SCRE_0022): tRNA Asp [K14221]
trnaD (SCRE_1498): tRNA Asp [K14221]
trnaC (SCRE_0128): tRNA Cys [K14222]
trnaQ (SCRE_0894): tRNA Gln [K14223]
trnaQ (SCRE_1720): tRNA Gln [K14223]
trnaE (SCRE_1727): tRNA Glu [K14224]
trnaE (SCRE_1892): tRNA Glu [K14224]
trnaH (SCRE_1721): tRNA His [K14226]
trnaI (SCRE_0036): tRNA Ile [K14227]
trnaI (SCRE_1728): tRNA Ile [K14227]
trnaM (SCRE_1725): tRNA-Met [K14230]
trnaF (SCRE_0034): tRNA Phe [K14231]
trnaF (SCRE_1724): tRNA Phe [K14231]
trnaP (SCRE_0029): tRNA Pro [K14232]
trnaP (SCRE_1490): tRNA Pro [K14232]
trnaW (SCRE_1722): tRNA Trp [K14235]
trnaY (SCRE_0895): tRNA Tyr [K14236]
trnaY (SCRE_1723): tRNA Tyr [K14236]
